Organism: Advenella kashmirensis WT001, genome GCF_000219915.2 (Betaproteobacteria); 30 of 33 orthologous groups of one pathway present.

- RplB, Ribosomal protein L2 (COG0090): TKWG_RS19880 (WP_014752564.1, 275 aa)
- RplC, Ribosomal protein L3 (COG0087): TKWG_RS19895 (WP_014752567.1, 229 aa)
- RplD, Ribosomal protein L4 (COG0088): TKWG_RS19890 (WP_014752566.1, 206 aa)
- RplE, Ribosomal protein L5 (COG0094): TKWG_RS19535 (WP_014752497.1, 179 aa)
- RplI, Ribosomal protein L9 (COG0359): TKWG_RS12685 (WP_014751214.1, 151 aa)
- RplJ, Ribosomal protein L10 (COG0244): TKWG_RS20320 (WP_014752664.1, 174 aa)
- RplK, Ribosomal protein L11 (COG0080): TKWG_RS20330 (WP_014752666.1, 144 aa)
- RplL, Ribosomal protein L7/L12 (COG0222): TKWG_RS20315 (WP_014752663.1, 126 aa)
- RplM, Ribosomal protein L13 (COG0102): TKWG_RS05135 (WP_014749815.1, 142 aa)
- RplN, Ribosomal protein L14 (COG0093): TKWG_RS19545 (WP_014752499.1, 122 aa)
- RplO, Ribosomal protein L15 (COG0200): TKWG_RS19500 (WP_041709669.1, 147 aa)
- RplP, Ribosomal protein L16/L10AE (COG0197): TKWG_RS19860 (WP_014752560.1, 138 aa)
- RplQ, Ribosomal protein L17 (COG0203): TKWG_RS19465 (WP_014752483.1, 129 aa)
- RplR, Ribosomal protein L18 (COG0256): TKWG_RS19515 (WP_014752494.1, 121 aa)
- RplS, Ribosomal protein L19 (COG0335): TKWG_RS11875 (WP_014751069.1, 128 aa)
- RplT, Ribosomal protein L20 (COG0292): TKWG_RS10250 (WP_014750766.1, 124 aa)
- RplV, Ribosomal protein L22 (COG0091): TKWG_RS19870 (WP_014752562.1, 109 aa)
- RplW, Ribosomal protein L23 (COG0089): TKWG_RS19885 (WP_014752565.1, 100 aa)
- RplX, Ribosomal protein L24 (COG0198): TKWG_RS19540 (WP_014752498.1, 109 aa)
- RplY, Ribosomal protein L25 (general stress protein Ctc) (COG1825): TKWG_RS16425 (WP_014751919.1, 215 aa)
- RpmA, Ribosomal protein L27 (COG0211): TKWG_RS04945 (WP_014749778.1, 86 aa)
- RpmB, Ribosomal protein L28 (COG0227): TKWG_RS08225 (WP_014750398.1, 78 aa)
- RpmC, Ribosomal protein L29 (COG0255): TKWG_RS19855 (WP_014752559.1, 64 aa)
- RpmD, Ribosomal protein L30/L7E (COG1841): TKWG_RS19505 (WP_014752492.1, 62 aa)
- RpmE, Ribosomal protein L31 (COG0254): TKWG_RS08245 (WP_014750401.1, 88 aa)
- RpmF, Ribosomal protein L32 (COG0333): TKWG_RS07985 (WP_014750352.1, 60 aa)
- RpmG, Ribosomal protein L33 (COG0267): TKWG_RS08220 (WP_014750397.1, 55 aa)
- RpmH, Ribosomal protein L34 (COG0230): TKWG_RS22875 (WP_006578231.1, 44 aa)
- RpmI, Ribosomal protein L35 (COG0291): TKWG_RS10255 (WP_014750767.1, 65 aa)
- RpmJ, Ribosomal protein L36 (COG0257): TKWG_RS22845 (WP_014752488.1, 37 aa)
Not found in this genome: RplA (COG0081), RplF (COG0097), RplU (COG0261)

Pathway or system: Ribosome 50S subunit.
